EMBL GEMs Bacillus halmapalus DSM 8723: Fatty Acid Degradation
Organism: Bacillus halmapalus DSM 8723
3 reactions and 9 genes.
The model file names no subsystems; reactions are grouped by the subsystem or pathway that their identifiers have in BiGG, VMH, KEGG or MetaCyc, so a group may be only a fragment of its pathway.

1. Acyl-CoA dehydrogenase (butanoyl-CoA) (ACOAD1), EC 1.3.99.2
   Crotonoyl-CoA + H+ + NADH => Butanoyl-CoA + NAD+  (cytosol)
   Genes: WP_078378588.1 or WP_078378589.1 or WP_078379076.1 or WP_078379670.1 or WP_078381110.1

2. Acyl-CoA dehydrogenase (hexanoyl-CoA) (ACOAD2), EC 1.3.1.44
   H+ + Trans-Hex-2-enoyl-CoA + NADH => Hexanoyl-CoA (n-C6:0CoA) + NAD+  (cytosol)
   Genes: WP_078378588.1 or WP_078378589.1

3. Fatty acid  CoA ligase  tetradecanoate (FACOAL140)
   ATP + CoA + Tetradecanoate (n-C14:0) => AMP + Diphosphate + Tetradecanoyl-CoA (n-C14:0CoA)  (cytosol)
   Genes: WP_078379473.1 or WP_078380394.1 or WP_078380469.1 or WP_078381520.1